A KEGG organism pathway
Organism: Cupriavidus campinensis (Prokaryotes > Bacteria > Betaproteobacteria > Cupriavidus)
Projected from a reference pathway through KEGG orthologs, so not all of it need apply to this organism.

## Reactions
- Succinate + Quinone => Fumarate + Hydroquinone. Quinone + Succinate <=> Hydroquinone + Fumarate (R02164, EC 1.3.5.1). Catalysed by succinate dehydrogenase flavoprotein subunit: sdhA (M5D45_11620); succinate dehydrogenase iron-sulfur subunit: M5D45_11615; succinate dehydrogenase cytochrome b subunit: sdhC (M5D45_11630); succinate dehydrogenase membrane anchor subunit: sdhD (M5D45_11625).
- Ubiquinone + NADH + H+ => Ubiquinol + NAD+. Ubiquinone + NADH + H+ + 4 H+ <=> Ubiquinol + NAD+ + 4 H+ (R11945, EC 7.1.1.2). Catalysed by NADH-quinone oxidoreductase subunit A: M5D45_04595; NADH-quinone oxidoreductase subunit B: M5D45_04600; NADH-quinone oxidoreductase subunit C: M5D45_04605; NADH-quinone oxidoreductase subunit D: M5D45_04610; NADH-quinone oxidoreductase subunit E: nuoE (M5D45_04615); NADH-quinone oxidoreductase subunit F: nuoF (M5D45_04620); NADH-quinone oxidoreductase subunit G: nuoG (M5D45_04625); NADH-quinone oxidoreductase subunit H: nuoH (M5D45_04630); NADH-quinone oxidoreductase subunit I: nuoI (M5D45_04635); NADH-quinone oxidoreductase subunit J: M5D45_04640; NADH-quinone oxidoreductase subunit K: nuoK (M5D45_04645); NADH-quinone oxidoreductase subunit L: nuoL (M5D45_04650); NADH-quinone oxidoreductase subunit M: M5D45_04655; NADH-quinone oxidoreductase subunit N: nuoN (M5D45_04660).

## Other genes on the map
- M5D45_12145: NAD(P)/FAD-dependent oxidoreductase [K03885; EC 1.6.5.9]
- M5D45_25545: NAD(P)/FAD-dependent oxidoreductase [K03885; EC 1.6.5.9]
- M5D45_28745: NAD(P)/FAD-dependent oxidoreductase [K03885; EC 1.6.5.9]
- petA (M5D45_15285): ubiquinol-cytochrome c reductase iron-sulfur subunit [K00411; EC 7.1.1.8]
- M5D45_15280: cytochrome bc complex cytochrome b subunit [K00412]
- M5D45_15275: cytochrome c1 [K00413]
- cyoE (M5D45_01535): heme o synthase [K02257; EC 2.5.1.141]
- cyoD (M5D45_04715): cytochrome o ubiquinol oxidase subunit IV [K02300]
- cyoD (M5D45_13340): cytochrome o ubiquinol oxidase subunit IV [K02300]
- cyoD (M5D45_28065): cytochrome o ubiquinol oxidase subunit IV [K02300]
- M5D45_26850: cytochrome C oxidase subunit IV family protein [K02277; EC 7.1.1.9]
- M5D45_01510: cytochrome c oxidase subunit 3 [K02276; EC 7.1.1.9]
- M5D45_26855: heme-copper oxidase subunit III family protein [K02276; EC 7.1.1.9]
- M5D45_26860: bb3-type cytochrome oxidase subunit III [K02276; EC 7.1.1.9]
- ctaD (M5D45_26865): cytochrome c oxidase subunit I [K02274; EC 7.1.1.9]
- coxB (M5D45_01480): cytochrome c oxidase subunit II [K02275; EC 7.1.1.9]
- M5D45_26870: cytochrome c oxidase subunit II [K02275; EC 7.1.1.9]
- M5D45_01500: cytochrome c oxidase assembly protein [K02258]
- M5D45_01530: COX15/CtaA family protein [K02259; EC 1.17.99.9]
- M5D45_07350: cbb3-type cytochrome c oxidase subunit I [K00404; EC 7.1.1.9]
- ccoN (M5D45_09810): cytochrome-c oxidase, cbb3-type subunit I [K00404; EC 7.1.1.9]
- M5D45_07355: cbb3-type cytochrome c oxidase subunit II [K00405]
- ccoO (M5D45_09805): cytochrome-c oxidase, cbb3-type subunit II [K00405]
- M5D45_09800: CcoQ/FixQ family Cbb3-type cytochrome c oxidase assembly chaperone [K00407]
- ccoP (M5D45_09795): cytochrome-c oxidase, cbb3-type subunit III [K00406]
- cyoC (M5D45_04710): cytochrome o ubiquinol oxidase subunit III [K02299]
- cyoC (M5D45_28060): cytochrome o ubiquinol oxidase subunit III [K02299]
- cyoB (M5D45_04705): cytochrome o ubiquinol oxidase subunit I [K02298; EC 7.1.1.3]
- cyoB (M5D45_13350): cytochrome o ubiquinol oxidase subunit I [K02298; EC 7.1.1.3]
- cyoB (M5D45_28055): cytochrome o ubiquinol oxidase subunit I [K02298; EC 7.1.1.3]
- cyoA (M5D45_04700): ubiquinol oxidase subunit II [K02297; EC 7.1.1.3]
- cyoA (M5D45_13355): ubiquinol oxidase subunit II [K02297; EC 7.1.1.3]
- cyoA (M5D45_28050): ubiquinol oxidase subunit II [K02297; EC 7.1.1.3]
- M5D45_19570: cytochrome d ubiquinol oxidase subunit II [K00426; EC 7.1.1.7]
- M5D45_08065: cytochrome c family protein [K08738]
- M5D45_16555: c-type cytochrome [K08738]
- atpA (M5D45_17080): F0F1 ATP synthase subunit alpha [K02111; EC 7.1.2.2, 7.2.2.1]
- atpD (M5D45_17070): F0F1 ATP synthase subunit beta [K02112; EC 7.1.2.2, 7.2.2.1]
- atpG (M5D45_17075): F0F1 ATP synthase subunit gamma [K02115]
- M5D45_17085: F0F1 ATP synthase subunit delta [K02113]
- M5D45_17065: F0F1 ATP synthase subunit epsilon [K02114]
- atpB (M5D45_17100): F0F1 ATP synthase subunit A [K02108]
- M5D45_17090: F0F1 ATP synthase subunit B [K02109]
- atpE (M5D45_17095): F0F1 ATP synthase subunit C [K02110]
- ppa (M5D45_03375): inorganic diphosphatase [K01507; EC 3.6.1.1]
- ppk1 (M5D45_10670): polyphosphate kinase 1 [K00937; EC 2.7.4.1]
- ppk2 (M5D45_02980): polyphosphate kinase 2 [K22468; EC 2.7.4.34]
- ppk2 (M5D45_13575): polyphosphate kinase 2 [K22468; EC 2.7.4.34]

This pathway is Oxidative phosphorylation - Cupriavidus campinensis.
KEGG pathway ccam00190
Class: Metabolism > Energy metabolism

## Modules complete in this genome
- Cytochrome c oxidase, cbb3-type (M00156)
- NADH:quinone oxidoreductase, prokaryotes (M00144)
- Succinate dehydrogenase, prokaryotes (M00149)
- Cytochrome bc1 complex respiratory unit (M00151)
- Cytochrome c oxidase, prokaryotes (M00155)
- Cytochrome o ubiquinol oxidase (M00417)
- F-type ATPase, prokaryotes and chloroplasts (M00157)
